# Tyrosine metabolism - Ips typographus (European spruce bark beetle)
KEGG pathway ity00350
Organism: Ips typographus (European spruce bark beetle)
The steps and any description are KEGG's general ones. This genome's genes are matched to them by orthology.
Only part of this genome's gene assignments is listed here.
Class: Metabolism > Amino acid metabolism

Reactions
  4-Maleylacetoacetate <=> 4-Fumarylacetoacetate (R03181, EC 5.2.1.2). Catalysed by maleylacetoacetate isomerase: 145725294.
  L-Tyrosine => 3,4-Dihydroxy-L-phenylalanine. Tetrahydrobiopterin + L-Tyrosine + Oxygen <=> 3,4-Dihydroxy-L-phenylalanine + Dihydrobiopterin + H2O (R01815, EC 1.14.16.2). Catalysed by tyrosine 3-monooxygenase: ple (145731504).
  3,4-Dihydroxyphenylethyleneglycol <=> 3,4-Dihydroxymandelaldehyde. 3,4-Dihydroxyphenylethyleneglycol + NAD+ <=> 3,4-Dihydroxymandelaldehyde + NADH + H+ (R04880, EC 1.1.1.1). Catalysed by S-(hydroxymethyl)glutathione dehydrogenase / alcohol dehydrogenase: Fdh (145733076).
